(R)-pantothenate biosynthesis in Methylocapsa palsarum

Class: Cofactor biosynthesis. Proteins placed by automatic annotation (unreviewed entries).

Sub-pathway: beta-alanine from L-aspartate
Step 1 of 1: aspartate 1-decarboxylase (EC 4.1.1.11). Genes: panD (SAMN05444581_11628, A0A1I4BS47)
  L-aspartate + H(+) = beta-alanine + CO2 [RHEA:19497]

Sub-pathway: (R)-pantothenate from (R)-pantoate and beta-alanine
Step 1 of 1: pantoate--beta-alanine ligase (AMP-forming) (EC 6.3.2.1). Genes: panC (SAMN05444581_103172, A0A1I3XK29)
  (R)-pantoate + beta-alanine + ATP = (R)-pantothenate + AMP + diphosphate + H(+) [RHEA:10912]
